RNA processing > organelle machinery > pre-mRNA splicing > plastidial RNA splicing > group-II intron splicing > CRS2-CAF splicing factor complexes > component CRS2
Triticum aestivum, MapMan bin assignment (PLAZA 5.0)

Identifier: 16.11.4.1.1.9.1
Parent bin: RNA processing > organelle machinery > pre-mRNA splicing > plastidial RNA splicing > group-II intron splicing > CRS2-CAF splicing factor complexes

Genes assigned to this bin (3):
- TraesCS3A03G0073200
- LOC123068390 (chloroplastic group IIB intron splicing facilitator CRS2, chloroplastic)
- LOC123076935 (chloroplastic group IIB intron splicing facilitator CRS2, chloroplastic)
